Glutathione metabolism in Blautia glucerasea
Subsystem of 536633.7 (emmamglass/ProbioticsAndWomensHealth), a genome-scale metabolic model of Blautia glucerasea. It holds 8 reactions and 7 genes.
The model file names no subsystems; reactions are grouped by the subsystem or pathway that their identifiers have in BiGG, VMH, KEGG or MetaCyc, so a group may be only a fragment of its pathway.
Identifiers like blab:EYS05_05600 are KEGG genes, often of other species, which seem to stand in for this genome's matching genes.

1. (5-L-Glutamyl)-L-amino-acid 5-glutamyltransferase (cyclizing), EC 2.3.2.4
   gamma-Glutamylcysteine => 5-Oxoproline + L-Cysteine  (cytosol)
   Genes: blab:EYS05_05600 or cct:CC1_08810

2. L-cysteinylglycine dipeptidase, EC 3.4.11.1, 3.4.11.2, 3.4.11.23
   H2O + Cys-Gly <=> Glycine + L-Cysteine  (cytosol)
   Genes: nit:NAL212_2064 or rob:CK5_26250 or mhw:ACT01_02870

3. Cytosol Aminopeptidase, EC 3.4.11.1, 3.4.11.2, 3.4.11.23
   H2O + R-S-Cysteinylglycine <=> R-S-Alanine + Glycine  (cytosol)
   Genes: nit:NAL212_2064 or rob:CK5_26250 or mhw:ACT01_02870

4. (5-L-Glutamyl)-L-amino-acid 5-glutamyltransferase (cyclizing), EC 2.3.2.4
   (5-L-Glutamyl)-L-amino acid <=> L-Amino acid + 5-Oxoproline  (cytosol)
   Genes: blab:EYS05_05600 or cct:CC1_08810

5. Glutathione:L-Amino-Acid 5-Glutamyltransferase, EC 2.3.2.2
   GSH + L-Amino acid <=> Cys-Gly + (5-L-Glutamyl)-L-amino acid  (cytosol)
   Genes: hpaz:K756_11830

6. Glutathione Gamma-Glutamylaminopeptidase, EC 2.3.2.2, 3.4.19.13
   H2O + GSH <=> L-Glutamate + Cys-Gly  (cytosol)
   Genes: hpaz:K756_11830

7. (5-Glutamyl)-peptide:amino-acid 5-glutamyltransferase, EC 2.3.2.2
   R-S-Glutathione + H2O <=> R-S-Cysteinylglycine + L-Glutamate  (cytosol)
   Genes: hpaz:K756_11830

8. Isocitrate Dehydrogenase (Nadp+), EC 1.1.1.42
   NADP + Isocitrate => NADPH + CO2 + 2-Oxoglutarate  (cytosol)
   Genes: rum:CK1_12380